MapMan bin: External stimuli response > pathogen > pattern-triggered immunity (PTI) network > fungal elicitor response > CERK1-LYK5 chitin receptor complex
Species: Oryza sativa ssp. japonica
Database: MapMan bin assignment (PLAZA 5.0)
Identifier: 26.9.1.2.1
Parent bin: External stimuli response > pathogen > pattern-triggered immunity (PTI) network > fungal elicitor response
Child terms with annotated genes: External stimuli response > pathogen > pattern-triggered immunity (PTI) network > fungal elicitor response > CERK1-LYK5 chitin receptor complex > component CERK1 (1)

External stimuli response > pathogen > pattern-triggered immunity (PTI) network > fungal elicitor response > CERK1-LYK5 chitin receptor complex > component CERK1 (1):
- LOC4346173 (chitin elicitor receptor kinase 1-like)
